A KEGG organism pathway
Organism: Comamonas endophytica (Prokaryotes > Bacteria > Betaproteobacteria > Comamonas)
Derived from the reference map by orthology, which does not show that the pathway is active here.

[Reaction sequence 1]
1. D-Fructose 6-phosphate + D-Glyceraldehyde 3-phosphate <=> D-Erythrose 4-phosphate + D-Xylulose 5-phosphate (R01067, EC 2.2.1.1). Catalysed by transketolase: tkt (M9799_09110).
2. D-Erythrose 4-phosphate + D-Fructose 6-phosphate <=> Sedoheptulose 7-phosphate + D-Glyceraldehyde 3-phosphate. Sedoheptulose 7-phosphate + D-Glyceraldehyde 3-phosphate <=> D-Erythrose 4-phosphate + D-Fructose 6-phosphate (R08575, EC 2.2.1.2). Catalysed by transaldolase: tal (M9799_05815).
3. Sedoheptulose 7-phosphate + D-Glyceraldehyde 3-phosphate <=> D-Ribose 5-phosphate + D-Xylulose 5-phosphate (R01641, EC 2.2.1.1). Catalysed by transketolase: tkt.
4. D-Xylulose 5-phosphate <=> D-Ribulose 5-phosphate. D-Ribulose 5-phosphate <=> D-Xylulose 5-phosphate (R01529, EC 5.1.3.1). Catalysed by ribulose-phosphate 3-epimerase: rpe (M9799_09470).
5. D-Ribulose 5-phosphate <=> D-Ribose 5-phosphate. D-Ribose 5-phosphate <=> D-Ribulose 5-phosphate (R01056, EC 5.3.1.6). Catalysed by ribose 5-phosphate isomerase A: rpiA (M9799_16180).

[Reaction sequence 2 (genes listed for only part of it)]
1. beta-D-Glucose 6-phosphate => D-Glucono-1,5-lactone 6-phosphate. Reaction R02736 or R10907. No gene is listed for this step.
2. D-Glucono-1,5-lactone 6-phosphate => 6-Phospho-D-gluconate. D-Glucono-1,5-lactone 6-phosphate + H2O <=> 6-Phospho-D-gluconate (R02035, EC 3.1.1.31). Catalysed by 6-phosphogluconolactonase: M9799_18485.
3. 6-Phospho-D-gluconate => D-Ribulose 5-phosphate. Reaction R01528 or R10221. No gene is listed for this step.
4. D-Ribulose 5-phosphate <=> D-Xylulose 5-phosphate. Reaction R01529 (rpe), as in step 4 of reaction sequence 1.
5. From the product of step 3: D-Ribulose 5-phosphate <=> D-Ribose 5-phosphate. Reaction R01056 (rpiA), as in step 5 of reaction sequence 1.
6. D-Ribose 5-phosphate + D-Xylulose 5-phosphate <=> Sedoheptulose 7-phosphate + D-Glyceraldehyde 3-phosphate. Reaction R01641 (tkt), as in step 3 of reaction sequence 1.
7. Sedoheptulose 7-phosphate + D-Glyceraldehyde 3-phosphate <=> D-Erythrose 4-phosphate + D-Fructose 6-phosphate. Reaction R08575 (tal), as in step 2 of reaction sequence 1.
8. D-Erythrose 4-phosphate + D-Xylulose 5-phosphate <=> D-Fructose 6-phosphate + D-Glyceraldehyde 3-phosphate. Reaction R01067 (tkt), as in step 1 of reaction sequence 1.
9. D-Fructose 6-phosphate <=> alpha-D-Glucose 6-phosphate. alpha-D-Glucose 6-phosphate <=> D-Fructose 6-phosphate (R13199, EC 5.3.1.9). Catalysed by glucose-6-phosphate isomerase: pgi (M9799_05810).
10. alpha-D-Glucose 6-phosphate <=> beta-D-Glucose 6-phosphate (R02739, EC 5.3.1.9). Catalysed by glucose-6-phosphate isomerase: pgi.

[Reaction sequence 3 (genes listed for only part of it)]
1. beta-D-Glucose 6-phosphate => D-Glucono-1,5-lactone 6-phosphate. Reaction R02736. No gene is listed for this step.
2. D-Glucono-1,5-lactone 6-phosphate => 6-Phospho-D-gluconate. Reaction R02035 (M9799_18485), as in step 2 of reaction sequence 2.
3. 6-Phospho-D-gluconate => 2-Dehydro-3-deoxy-6-phospho-D-gluconate. 6-Phospho-D-gluconate <=> 2-Dehydro-3-deoxy-6-phospho-D-gluconate + H2O (R02036, EC 4.2.1.12). Catalysed by phosphogluconate dehydratase: edd (M9799_17415).
4. 2-Dehydro-3-deoxy-6-phospho-D-gluconate <=> D-Glyceraldehyde 3-phosphate + Pyruvate (R05605, EC 4.1.2.14). Catalysed by 2-dehydro-3-deoxyphosphogluconate aldolase / (4S)-4-hydroxy-2-oxoglutarate aldolase: eda (M9799_17410).

[Reaction sequence 4 (genes listed for only part of it)]
1. D-Ribulose 5-phosphate + Formaldehyde <=> D-arabino-Hex-3-ulose 6-phosphate. Reaction R05338. No gene is listed for this step.
2. D-arabino-Hex-3-ulose 6-phosphate <=> D-Fructose 6-phosphate. Reaction R05339. No gene is listed for this step.
3. D-Fructose 6-phosphate => D-Fructose 1,6-bisphosphate. ATP + D-Fructose 6-phosphate <=> ADP + D-Fructose 1,6-bisphosphate (R00756, EC 2.7.1.11). Catalysed by ATP-dependent phosphofructokinase / diphosphate-dependent phosphofructokinase: M9799_12345.
4. D-Fructose 1,6-bisphosphate <=> D-Glyceraldehyde 3-phosphate. D-Fructose 1,6-bisphosphate <=> Glycerone phosphate + D-Glyceraldehyde 3-phosphate (R01068, EC 4.1.2.13). Catalysed by fructose-bisphosphate aldolase, class II: fba (M9799_09135).

[Further reactions]
D-Ribose 5-phosphate <=> 5-Phospho-alpha-D-ribose 1-diphosphate. ATP + D-Ribose 5-phosphate <=> AMP + 5-Phospho-alpha-D-ribose 1-diphosphate (R01049, EC 2.7.6.1). Catalysed by ribose-phosphate pyrophosphokinase: M9799_05010.
D-Fructose 6-phosphate <=> D-Fructose 1,6-bisphosphate. Diphosphate + D-Fructose 6-phosphate <=> Orthophosphate + D-Fructose 1,6-bisphosphate (R00764, EC 2.7.1.90). Catalysed by ATP-dependent phosphofructokinase / diphosphate-dependent phosphofructokinase: M9799_12345.
D-Fructose 1,6-bisphosphate => D-Fructose 6-phosphate. D-Fructose 1,6-bisphosphate + H2O <=> D-Fructose 6-phosphate + Orthophosphate (R00762, EC 3.1.3.11). Catalysed by fructose-1,6-bisphosphatase I: M9799_15300.
alpha-D-Glucose 6-phosphate <=> beta-D-Fructose 6-phosphate (R02740, EC 5.3.1.9). Catalysed by glucose-6-phosphate isomerase: pgi.
D-Gluconic acid => 6-Phospho-D-gluconate. ATP + D-Gluconic acid <=> ADP + 6-Phospho-D-gluconate (R01737, EC 2.7.1.12). Catalysed by gluconokinase: M9799_17440.
D-Glycerate => 2-Phospho-D-glycerate. D-Glycerate + ATP <=> 2-Phospho-D-glycerate + ADP (R08572, EC 2.7.1.165). Catalysed by glycerate 2-kinase: M9799_12475.
D-Glucono-1,5-lactone => D-Gluconic acid. D-Glucono-1,5-lactone + H2O <=> D-Gluconic acid (R01519, EC 3.1.1.17). Catalysed by gluconolactonase: M9799_07760, M9799_07830, M9799_12600, M9799_19180.
D-Glucose => D-Glucono-1,5-lactone. D-Glucose + Ubiquinone <=> D-Glucono-1,5-lactone + Ubiquinol (R06620, EC 1.1.5.2). Catalysed by quinoprotein glucose dehydrogenase: M9799_07600.

The pathway described above: Pentose phosphate pathway - Comamonas endophytica
KEGG pathway cenp00030
Class: Metabolism > Carbohydrate metabolism

[Modules complete in this genome]
PRPP biosynthesis, ribose-5P => PRPP (M00005)
Pentose phosphate pathway, non-oxidative phase, fructose-6P => ribose-5P (M00007)
